PlantSEED subsystem: Cyclopropane and cyclopropene fatty acids biosynthesis

Organism: Citrus clementina. PlantSEED functional roles with their genes and reactions; genes were assigned by protein similarity to curated Arabidopsis enzymes.

Cyclopropane-fatty-acyl-phospholipid synthase (EC 2.1.1.79), plant type
  genes: Ciclev10004346m, Ciclev10005710m, Ciclev10030464m, Ciclev10007034m, Ciclev10005727m, Ciclev10005536m
  S-Adenosyl-L-methionine + Phospholipid-Olefinic-Fatty-Acids <=> S-Adenosyl-homocysteine + H+ + Phospholipid-Cyclopropane-Fatty-Acids
  S-Adenosyl-L-methionine + Oleate <=> S-Adenosyl-homocysteine + H+ + dihydrosterculate

Class: Fatty acids

MetaCyc pathways covered: sterculate biosynthesis; cyclopropane fatty acid (CFA) biosynthesis